Organism: Avicennia marina
Source: MapMan bin assignment (PLAZA 5.0)

Genes assigned to this bin (1):
- MSTRG.11331

MapMan bin: Protein biosynthesis > organelle machinery > mitochondrial ribosome > mitochondrial ribosome-associated proteins > regulatory protein (PNM1)
Identifier: 17.7.1.3.1
Parent bin: Protein biosynthesis > organelle machinery > mitochondrial ribosome > mitochondrial ribosome-associated proteins
